EMBL GEMs Nocardiopsis baichengensis YIM 90130: Alternate Carbon Metabolism
Organism: Nocardiopsis baichengensis YIM 90130
96 reactions and 105 genes.
The model file names no subsystems; reactions are grouped by the subsystem or pathway that their identifiers have in BiGG, VMH, KEGG or MetaCyc, so a group may be only a fragment of its pathway.

reaction | equation | compartment | EC | gene rule | PMID
12PPDt: S-Propane-1,2-diol facilitated transport | (S)-Propane-1,2-diol [extracellular space] ⇌ (S)-Propane-1,2-diol [cytosol] | several | - | WP_017556307.1 | -
2HH24DDH1: 2hh24dd hydratase | H2O + 2-Hydroxyhepta-2-4-dienedioate → 2,4-Dihydroxyhept-2-enedioate | cytosol | - | WP_017558750.1 | -
DHEDAA: 2,4-dihydroxyhept-2-ene-1,7-dioic acid aldolase | 2,4-Dihydroxyhept-2-enedioate → Pyruvate + Succinic semialdehyde | cytosol | 4.1.2.52 | - | -
5DGLCNR: 5-dehydro-D-gluconate reductase | 5-Dehydro-D-gluconate + H+ + Nicotinamide adenine dinucleotide phosphate - reduced ⇌ D-Gluconate + Nicotinamide adenine dinucleotide phosphate | cytosol | 1.1.1.69 | WP_017555518.1 | -
GNK: Gluconokinase | ATP + D-Gluconate → 6-Phospho-D-gluconate + ADP + H+ | cytosol | 2.7.1.12 | WP_017559773.1 | -
ACM6PH: N-acetylmuramate 6-phosphate hydrolase | N-acetylmuramate 6-phosphate + H2O → N-Acetyl-D-glucosamine 6-phosphate + D-Lactate | cytosol | 4.2.1.126 | WP_017557164.1 | -
AGDC: N-acetylglucosamine-6-phosphate deacetylase | N-Acetyl-D-glucosamine 6-phosphate + H2O → Acetate + D-Glucosamine 6-phosphate | cytosol | 3.5.1.25 | WP_017558464.1 | -
G6PDA: Glucosamine-6-phosphate deaminase | D-Glucosamine 6-phosphate + H2O → D-Fructose 6-phosphate + Ammonium | cytosol | 3.5.99.6 | - | -
MAN6PI: Mannose-6-phosphate isomerase | D-Mannose 6-phosphate ⇌ D-Fructose 6-phosphate | cytosol | 5.3.1.8 | WP_017558999.1 or WP_017559776.1 | -
ALCD19: Alcohol dehydrogenase (glycerol) | D-Glyceraldehyde + H+ + Nicotinamide adenine dinucleotide - reduced ⇌ Glycerol + Nicotinamide adenine dinucleotide | cytosol | 1.1.1.72 | WP_017536954.1 or WP_017558715.1 | -
GLYK: Glycerol kinase | ATP + Glycerol → ADP + Glycerol 3-phosphate + H+ | cytosol | 2.7.1.30 | WP_017536772.1 or WP_017557777.1 | -
G3PT: Glycerol-3-phosphatase | Glycerol 3-phosphate + H2O → Glycerol + Phosphate | cytosol | 3.1.3.21 | WP_017559263.1 | -
ALDD19xr: Aldehyde dehydrogenase (phenylacetaldehyde, NAD) | H2O + Nicotinamide adenine dinucleotide + Phenylacetaldehyde ⇌ 2 H+ + Nicotinamide adenine dinucleotide - reduced + Phenylacetic acid | cytosol | 1.2.1.5 | WP_017557719.1 | -
PACCOAL: Phenylacetate-CoA ligase | ATP + Coenzyme A + Phenylacetic acid → AMP + Phenylacetyl-CoA + Diphosphate | cytosol | 6.2.1.30 | WP_017558151.1 | -
PACCOAE: Ring 1,2-phenylacetyl-CoA epoxidase (NADPH) | H+ + Nicotinamide adenine dinucleotide phosphate - reduced + O2 + Phenylacetyl-CoA → H2O + Nicotinamide adenine dinucleotide phosphate + Ring 1,2-epoxyphenylacetyl-CoA | cytosol | - | - | -
REPHACCOAI: Ring 1,2-epoxyphenylacetyl-CoA isomerase (oxepin-CoA forming) | Ring 1,2-epoxyphenylacetyl-CoA ⇌ 2-oxepin-2(3H)-ylideneacetyl-CoA | cytosol | - | WP_017541836.1 | -
OXCOAHDH: Oxepin-CoA hydrolase/ 3-oxo-5,6-dehydrosuberyl-CoA semialdehyde dehydrogenase (NADP+) | 2-oxepin-2(3H)-ylideneacetyl-CoA + 2 H2O + Nicotinamide adenine dinucleotide phosphate → 3-oxo-5,6-dehydrosuberyl-CoA + 2 H+ + Nicotinamide adenine dinucleotide phosphate - reduced | cytosol | - | WP_017558571.1 | -
OXDHCOAT: 3-oxo-5,6-dehydrosuberyl-CoA thiolase | 3-oxo-5,6-dehydrosuberyl-CoA + Coenzyme A → 2,3-dehydroadipyl-CoA + Acetyl-CoA | cytosol | 2.3.1.223 | WP_017541836.1 and WP_017556970.1 | -
DHACOAH: 2,3-dehydroadipyl-CoA hydratase | 2,3-dehydroadipyl-CoA + H2O ⇌ (3S)-3-Hydroxyadipyl-CoA | cytosol | 4.2.1.17 | WP_017556604.1 or WP_017557594.1 | -
HADPCOADH3: 3-hydroxyadipyl-CoA dehydrogenase (NAD+) | (3S)-3-Hydroxyadipyl-CoA + Nicotinamide adenine dinucleotide ⇌ H+ + Nicotinamide adenine dinucleotide - reduced + 3-Oxoadipyl-CoA | cytosol | 1.1.1.35 | WP_017556977.1 | -
ALDD4: Aldehyde dehydrogenase (butanal, NAD) | Butanal + H2O + Nicotinamide adenine dinucleotide → Butyrate (n-C4:0) + 2 H+ + Nicotinamide adenine dinucleotide - reduced | cytosol | - | WP_017557434.1 | -
ALLTAMH: Allantoate amidohydrolase | Allantoate + 2 H+ + 2 H2O → CO2 + 2 Ammonium + (-)-Ureidoglycolate | cytosol | 3.5.3.9 | WP_017559678.1 | -
ARAI: L-arabinose isomerase | L-Arabinose ⇌ L-Ribulose | cytosol | 5.3.1.4 | WP_017557009.1 | -
RBK_L1: L-ribulokinase (L-ribulose) | ATP + L-Ribulose → ADP + H+ + L-Ribulose 5-phosphate | cytosol | 2.7.1.16 | WP_017557010.1 or WP_017559797.1 | -
RBP4E: L-ribulose-phosphate 4-epimerase | L-Ribulose 5-phosphate ⇌ D-Xylulose 5-phosphate | cytosol | 5.1.3.4 | WP_017536640.1 | -
ARGDr: Arginine deiminase | L-Arginine + H2O → L-Citrulline + Ammonium | cytosol | 3.5.3.6 | WP_017557469.1 | -
BGLA1: 6-phospho-beta-glucosidase | H2O + 6pgg c → D-Glucose 6-phosphate + D-Glucose | cytosol | - | WP_017556237.1 | -
PGMT: Phosphoglucomutase | D-Glucose 1-phosphate ⇌ D-Glucose 6-phosphate | cytosol | 5.4.2.5 | WP_017559263.1 or WP_017559267.1 | -
TRE6PS: Alpha,alpha-trehalose-phosphate synthase (UDP-forming) | D-Glucose 6-phosphate + UDPglucose → H+ + Alpha,alpha'-Trehalose 6-phosphate + UDP | cytosol | 2.4.1.15 | WP_017556184.1 | -
TRE6PH: Trehalose-6-phosphate hydrolase | H2O + Alpha,alpha'-Trehalose 6-phosphate → D-Glucose 6-phosphate + D-Glucose | cytosol | 3.2.1.93 | WP_017557325.1 or WP_017559731.1 | -
XYLI2: Xylose isomerase | D-Glucose ⇌ D-Fructose | cytosol | 5.3.1.5 | WP_017555929.1 | -
HEX7: Hexokinase (D-fructose:ATP) | ATP + D-Fructose → ADP + D-Fructose 6-phosphate + H+ | cytosol | 2.7.1.4 | WP_017556064.1 or WP_017557110.1 or WP_040685509.1 | -
TRE6PP: Trehalose-phosphatase | H2O + Alpha,alpha'-Trehalose 6-phosphate → Phosphate + Trehalose | cytosol | 3.1.3.12 | WP_017538660.1 or WP_017556184.1 | -
MTI: Maltose trehalose isomerase | Trehalose ⇌ Maltose | cytosol | 5.4.99.16 | WP_017537206.1 or WP_017559730.1 | -
AMALT1: Amylomaltase (maltotriose) | Maltose + Maltotriose → D-Glucose + Maltotetraose | cytosol | 2.4.1.25 | WP_017559620.1 | -
AMALT2: Amylomaltase (maltotetraose) | Maltose + Maltotetraose → D-Glucose + Maltopentaose | cytosol | 2.4.1.25 | WP_017559620.1 | -
AMALT3: Amylomaltase (maltopentaose) | Maltose + Maltopentaose → D-Glucose + Maltohexaose | cytosol | 2.4.1.25 | WP_017559620.1 | -
AMALT4: Amylomaltase (maltohexaose) | Maltose + Maltohexaose → D-Glucose + Maltoheptaose | cytosol | 2.4.1.25 | WP_017559620.1 | -
MLTG5: Maltodextrin glucosidase (maltoheptaose) | H2O + Maltoheptaose → D-Glucose + Maltohexaose | cytosol | 3.2.1.20 | WP_017559136.1 or WP_017559731.1 | -
MLTG4: Maltodextrin glucosidase (maltohexaose) | H2O + Maltohexaose → D-Glucose + Maltopentaose | cytosol | 3.2.1.20 | WP_017559136.1 or WP_017559731.1 | -
MLTG3: Maltodextrin glucosidase (maltopentaose) | H2O + Maltopentaose → D-Glucose + Maltotetraose | cytosol | 3.2.1.74 | WP_017559136.1 or WP_017559731.1 | -
MLTG2: Maltodextrin glucosidase (maltotetraose) | H2O + Maltotetraose → D-Glucose + Maltotriose | cytosol | - | WP_017559136.1 or WP_017559731.1 | -
MLTG1: Maltodextrin glucosidase (maltotriose) | H2O + Maltotriose → D-Glucose + Maltose | cytosol | 3.2.1.20 | WP_017559136.1 or WP_017559731.1 | -
CDGUNPD: 3,5-cyclic-nucleotide phosphodiesterase | H2O + Cyclic diguanosine monophosphate → H+ + 5-Phosphoguanylyl(3->5)guanosine | cytosol | - | WP_017538705.1 or WP_017539919.1 or WP_017556753.1 or WP_017557423.1 or WP_017557510.1 or WP_017559740.1 or WP_017559744.1 | -
CYTDH: Cytidine hydrolase | Cytidine + H2O → Cytosine + D-Ribose | cytosol | 3.2.2.8 | WP_017558110.1 | -
RBK: Ribokinase | ATP + D-Ribose → ADP + H+ + Alpha-D-Ribose 5-phosphate | cytosol | 2.7.1.15 | WP_017556236.1 or WP_017559316.1 or WP_083934313.1 | -
DDGLK: 2-dehydro-3-deoxygluconokinase | 2-Dehydro-3-deoxy-D-gluconate + ATP → 2-Dehydro-3-deoxy-D-gluconate 6-phosphate + ADP + H+ | cytosol | 2.7.1.45 | WP_017556629.1 | -
DRBK: Deoxyribokinase | ATP + Deoxyribose → 2-Deoxy-D-ribose 5-phosphate + ADP + H+ | cytosol | 2.7.1.15 | WP_017556236.1 | -
DRPA: Deoxyribose-phosphate aldolase | 2-Deoxy-D-ribose 5-phosphate → Acetaldehyde + Glyceraldehyde 3-phosphate | cytosol | 4.1.2.4 | WP_017557433.1 or WP_017559317.1 | -
ALDD2x: Aldehyde dehydrogenase (acetaldehyde, NAD) | Acetaldehyde + H2O + Nicotinamide adenine dinucleotide → Acetate + 2 H+ + Nicotinamide adenine dinucleotide - reduced | cytosol | 1.2.1.5 | WP_017555602.1 or WP_017556094.1 or WP_017557434.1 or WP_017557863.1 or WP_017558714.1 or (WP_017555602.1 and WP_017557863.1) | -
TGBPA: Tagatose-bisphosphate aldolase | D-Tagatose 1,6-biphosphate ⇌ Dihydroxyacetone phosphate + Glyceraldehyde 3-phosphate | cytosol | 4.1.2.40 | - | -
RMPA: Rhamnulose-1-phosphate aldolase | L-Rhamnulose 1-phosphate ⇌ Dihydroxyacetone phosphate + L-Lactaldehyde | cytosol | 4.1.2.19 | - | -
LCADi: Lactaldehyde dehydrogenase | H2O + L-Lactaldehyde + Nicotinamide adenine dinucleotide → 2 H+ + L-Lactate + Nicotinamide adenine dinucleotide - reduced | cytosol | 1.2.1.22 | WP_017557434.1 or WP_017558715.1 | -
FFSD: Beta-fructofuranosidase | H2O + Sucrose 6-phosphate → D-Fructose + D-Glucose 6-phosphate | cytosol | 3.2.1.26 | - | -
FORCT: Formyl-CoA Transferase | Formyl-CoA + Oxalate ⇌ Formate + Oxalyl-CoA | cytosol | 2.8.3.16 | WP_017559404.1 | -
FRUK: Fructose-1-phosphate kinase | ATP + D-Fructose 1-phosphate → ADP + D-Fructose 1,6-bisphosphate + H+ | cytosol | 2.7.1.56 | - | -
GALS3: A-galactosidase (melibiose) | H2O + Melibiose → D-Galactose + D-Glucose | cytosol | 3.2.1.22 | WP_017559035.1 or WP_017559136.1 | -
GALKr: Galactokinase | ATP + D-Galactose ⇌ ADP + Alpha-D-Galactose 1-phosphate + H+ | cytosol | 2.7.1.6 | WP_017559028.1 | -
GLCRD: Glucarate dehydratase | D-Glucarate → 5-Dehydro-4-deoxy-D-glucarate + H2O | cytosol | 4.2.1.40 | - | -
GLCRAL: 5-dehydro-4-deoxyglucarate aldolase | 5-Dehydro-4-deoxy-D-glucarate → 2-Hydroxy-3-oxopropanoate + Pyruvate | cytosol | 4.1.2.20 | WP_017556714.1 | -
HPYRI: Hydroxypyruvate isomerase | Hydroxypyruvate ⇌ 2-Hydroxy-3-oxopropanoate | cytosol | 5.3.1.22 | WP_017557032.1 | -
TRSARr: Tartronate semialdehyde reductase | 2-Hydroxy-3-oxopropanoate + H+ + Nicotinamide adenine dinucleotide - reduced ⇌ (R)-Glycerate + Nicotinamide adenine dinucleotide | cytosol | 1.1.1.60 | WP_017557031.1 | -
GLTPD: Galactitol-1-phosphate dehydrogenase | Galactitol 1-phosphate + Nicotinamide adenine dinucleotide ⇌ H+ + Nicotinamide adenine dinucleotide - reduced + D-Tagatose 6-phosphate | cytosol | 1.1.1.251, 1.1.1. | WP_017556061.1 | -
PFK_2: Phosphofructokinase | ATP + D-Tagatose 6-phosphate → ADP + H+ + D-Tagatose 1,6-biphosphate | cytosol | 2.7.1.56 | WP_017556450.1 | -
HPYRRx: Hydroxypyruvate reductase (NADH) | H+ + Hydroxypyruvate + Nicotinamide adenine dinucleotide - reduced → (R)-Glycerate + Nicotinamide adenine dinucleotide | cytosol | 1.1.1.81 | WP_040685231.1 | -
INOSR: Ketoinositol reductase | Myo-Inositol + Nicotinamide adenine dinucleotide phosphate ⇌ H+ + Nicotinamide adenine dinucleotide phosphate - reduced + 2-Inosose | cytosol | - | WP_017559023.1 | -
LACZ: B-galactosidase | H2O + Lactose → D-Galactose + D-Glucose | cytosol | 3.2.1.23 | WP_017559036.1 | -
LACZpp: B-galactosidase | H2O + Lactose → D-Galactose + D-Glucose | periplasm | 3.2.1.23 | WP_017559137.1 | -
MALDDH: Malate decarboxylating oxidoreductase (decarboxylating) | D-Malate + Nicotinamide adenine dinucleotide → CO2 + Nicotinamide adenine dinucleotide - reduced + Pyruvate | cytosol | 1.1.1.83 | WP_017559537.1 | -
MMM2: Methylmalonyl-CoA mutase | Succinyl-CoA → (R)-Methylmalonyl-CoA | cytosol | 5.4.99.2 | (WP_017556263.1 and WP_086003156.1) or (WP_017558341.1 and WP_026124693.1) | -
MME: Methylmalonyl-CoA epimerase | (R)-Methylmalonyl-CoA ⇌ (S)-Methylmalonyl-CoA | cytosol | 5.1.99.1 | WP_017540715.1 or WP_017558347.1 | -
MMCD: Methylmalonyl-CoA decarboxylase | H+ + (S)-Methylmalonyl-CoA → CO2 + Propanoyl-CoA | cytosol | 4.1.1.9 | WP_017557214.1 | -
PTA2: Phosphate acetyltransferase | Phosphate + Propanoyl-CoA → Coenzyme A + Propanoyl phosphate | cytosol | 2.3.1.8 | - | -
PPAKr: Propionate kinase | ADP + Propanoyl phosphate ⇌ ATP + Propionate (n-C3:0) | cytosol | 2.7.2.15 | WP_017538660.1 or WP_017557137.1 | -
ACCOAL: Acetate-CoA ligase (ADP-forming) | ATP + Coenzyme A + Propionate (n-C3:0) → ADP + Phosphate + Propanoyl-CoA | cytosol | 6.2.1.13 | WP_017557420.1 | -
PGLYCP: Phosphoglycolate phosphatase | 2-Phosphoglycolate + H2O → Glycolate + Phosphate | cytosol | 3.1.3.18 | WP_017537251.1 or WP_017558504.1 or WP_017559721.1 | -
GLYCTO2: Glycolate oxidase | Glycolate + Ubiquinone-8 → Glyoxylate + Ubiquinol-8 | cytosol | - | WP_083934417.1 or (WP_017556995.1 and WP_017557060.1 and WP_017557061.1) | -
GLYCTO3: Glycolate oxidase | Glycolate + Menaquinone 8 → Glyoxylate + Menaquinol 8 | cytosol | - | WP_083934417.1 or (WP_017556995.1 and WP_017557060.1 and WP_017557061.1) | -
GLYCTO4: Glycolate oxidase | 2-Demethylmenaquinone 8 + Glycolate → 2-Demethylmenaquinol 8 + Glyoxylate | cytosol | - | WP_083934417.1 or (WP_017556995.1 and WP_017557060.1 and WP_017557061.1) | -
PMANM: Phosphomannomutase | D-Mannose 1-phosphate ⇌ D-Mannose 6-phosphate | cytosol | 5.4.2.8 | WP_017557438.1 or WP_017558999.1 or WP_017559243.1 or WP_026124411.1 | -
MN6PP: Mannose 6-phosphate phosphatase | H2O + D-Mannose 6-phosphate → D-Mannose + Phosphate | cytosol | - | WP_017541767.1 | -
HEX4: Hexokinase (D-mannose:ATP) | ATP + D-Mannose → ADP + H+ + D-Mannose 6-phosphate | cytosol | 2.7.1.7 | - | -
RMI: L-rhamnose isomerase | L-Rhamnose ⇌ L-Rhamnulose | cytosol | 5.3.1.14 | WP_017559008.1 | -
RMK: Rhamnulokinase | ATP + L-Rhamnulose → ADP + H+ + L-Rhamnulose 1-phosphate | cytosol | 2.7.1.5 | WP_017559010.1 | -
SUCR: Sucrose hydrolyzing enzyme | H2O + Sucrose → D-Fructose + D-Glucose | cytosol | 3.2.1.48 | WP_017559731.1 | -
TAUDO: Taurine dioxygenase | 2-Oxoglutarate + O2 + Taurine → Aminoacetaldehyde + CO2 + H+ + Sulfite + Succinate | cytosol | 1.14.11.17 | WP_017556530.1 or WP_017558148.1 | -
UDPG4E: UDPglucose 4-epimerase | UDPglucose ⇌ UDPgalactose | cytosol | 5.1.3.2 | WP_017555649.1 or WP_017557945.1 or WP_017558102.1 or WP_017558990.1 or WP_017559029.1 | -
URIH: Uridine hydrolase | H2O + Uridine → D-Ribose + Uracil | cytosol | 3.2.2.3 | WP_017558110.1 | -
VOR2b: 3-methyl-2-oxobutanoate dehydrogenase (ferredoxin) | 3-Methyl-2-oxobutanoate + Coenzyme A + Ferredoxin (oxidized form 4:2) ⇌ CO2 + H+ + Isobutyryl-CoA + Ferredoxin (reduced form 4:2) | cytosol | - | - | -
VOR3b: 3-methyl-2-oxopentanoate dehydrogenase (ferredoxin) | (S)-3-Methyl-2-oxopentanoate + Coenzyme A + Ferredoxin (oxidized form 4:2) ⇌ CO2 + H+ + 2-Methylbutanoyl-CoA + Ferredoxin (reduced form 4:2) | cytosol | - | - | -
XYLI1: Xylose isomerase | D-Xylose ⇌ D-Xylulose | cytosol | 5.3.1.5 | WP_017555929.1 | -
XYLK: Xylulokinase | ATP + D-Xylulose → ADP + H+ + D-Xylulose 5-phosphate | cytosol | 2.7.1.17 | WP_017541091.1 or WP_017556065.1 | -
GGGABADr: Gamma-glutamyl-gamma aminobutyric acid dehydrogenase | Gamma-glutamyl-gamma-butyraldehyde + H2O + Nicotinamide adenine dinucleotide phosphate ⇌ Gamma-glutamyl-gamma aminobutyric acid + 2 H+ + Nicotinamide adenine dinucleotide phosphate - reduced | cytosol | 1.2.1.- | WP_017558714.1 | -
GGGABAH: Gamma-glutamyl-gamma-aminobutyric acid hydrolase | Gamma-glutamyl-gamma aminobutyric acid + H2O → 4-Aminobutanoate + L-Glutamate | cytosol | 3.5.1.94 | - | -
GGPTRCS: Gamma glutamyl putrescine synthase | ATP + L-Glutamate + Putrescine → ADP + Gamma-glutamyl-putrescine + H+ + Phosphate | cytosol | 6.3.1.11 | - | -
GGPTRCO: Gamma glutamyl putrescine oxidase | Gamma-glutamyl-putrescine + H2O + O2 → Gamma-glutamyl-gamma-butyraldehyde + Hydrogen peroxide + Ammonium | cytosol | - | WP_017556108.1 | -

Genes: WP_017556307.1, WP_017558750.1, WP_017555518.1, WP_017557420.1, WP_017557164.1, WP_017558464.1, WP_017536954.1, WP_017558715.1, WP_017557719.1, WP_017555602.1, WP_017556094.1, WP_017557434.1, WP_017557863.1, WP_017558714.1, WP_017559678.1, WP_017559620.1, WP_017557009.1, WP_017557469.1, WP_017556237.1, WP_017538705.1, WP_017539919.1, WP_017556753.1, WP_017557423.1, WP_017557510.1, WP_017559740.1, WP_017559744.1, WP_017558110.1, WP_017556629.1, WP_017556604.1, WP_017557594.1, WP_017556236.1, WP_017557433.1, WP_017559317.1, WP_017559404.1, WP_017559263.1, WP_017559028.1, WP_017559035.1, WP_017559136.1, WP_017556108.1, WP_017556714.1, WP_017556061.1, WP_083934417.1, WP_017556995.1, WP_017557060.1, WP_017557061.1, WP_017536772.1, WP_017557777.1, WP_017559773.1, WP_017556977.1, WP_017556064.1, WP_017557110.1, WP_040685509.1, WP_017557032.1, WP_040685231.1, WP_017559023.1, WP_017559036.1, WP_017559137.1, WP_017559537.1, WP_017558999.1, WP_017559776.1, WP_017559731.1, WP_017557214.1, WP_017540715.1, WP_017558347.1, WP_017556263.1, WP_086003156.1, WP_017558341.1, WP_026124693.1, WP_017541767.1, WP_017537206.1, WP_017559730.1, WP_017558571.1, WP_017541836.1, WP_017556970.1, WP_017558151.1, WP_017556450.1, WP_017537251.1, WP_017558504.1, WP_017559721.1, WP_017559267.1, WP_017557438.1, WP_017559243.1, WP_026124411.1, WP_017538660.1, WP_017557137.1, WP_017559316.1, WP_083934313.1, WP_017557010.1, WP_017559797.1, WP_017536640.1, WP_017559008.1, WP_017559010.1, WP_017556530.1, WP_017558148.1, WP_017557325.1, WP_017556184.1, WP_017557031.1, WP_017555649.1, WP_017557945.1, WP_017558102.1, WP_017558990.1, WP_017559029.1, WP_017555929.1, WP_017541091.1, WP_017556065.1